AGORA2 Lysinibacillus sphaericus 2362: Glycine, serine, alanine, and threonine metabolism
Organism: Lysinibacillus sphaericus 2362
22 reactions and 26 genes.
Reactions are grouped by the subsystem they have in other AGORA2 strains.

1. aspartate kinase, irreversible
   L-aspartate + ATP -> 4-Phospho-L-aspartate + ADP  (cytoplasm)
   Genes: Lysinibacillus_sphaericus_2362__.RAST.CDS.2762 or Lysinibacillus_sphaericus_2362__.RAST.CDS.1155

2. aspartate-semialdehyde dehydrogenase, EC 1.2.1.11
   L-Aspartate 4-semialdehyde + NADP+ + phosphate <-> 4-Phospho-L-aspartate + H+ + NADPH  (cytoplasm)
   Genes: Lysinibacillus_sphaericus_2362__.RAST.CDS.349

3. pro-D[c]:oxygen oxidoreductase (deaminating), EC 1.4.3.3
   O2 + D-proline -> 1-pyrroline-2-carboxylate + Hydrogen peroxide + H+  (cytoplasm)
   Genes: Lysinibacillus_sphaericus_2362__.RAST.CDS.3498

4. glycine hydroxymethyltransferase
   L-serine + 5,6,7,8-Tetrahydrofolate -> Glycine + H2O + 5,10-Methylenetetrahydrofolate  (cytoplasm)
   Genes: Lysinibacillus_sphaericus_2362__.RAST.CDS.4458

5. glycine-cleavage complex, EC 1.4.4.2
   Glycine + H+ + Lipoylprotein -> S-Aminomethyldihydrolipoylprotein + CO2  (cytoplasm)
   Genes: Lysinibacillus_sphaericus_2362__.RAST.CDS.2325 or Lysinibacillus_sphaericus_2362__.RAST.CDS.2326

6. glycine cleavage complex, EC 2.1.2.10
   S-Aminomethyldihydrolipoylprotein + 5,6,7,8-Tetrahydrofolate -> Dihydrolipolprotein + 5,10-Methylenetetrahydrofolate + Ammonium  (cytoplasm)
   Genes: Lysinibacillus_sphaericus_2362__.RAST.CDS.3082 and Lysinibacillus_sphaericus_2362__.RAST.CDS.2327

7. glycine-cleavage complex, EC 1.8.1.4
   Dihydrolipolprotein + NAD+ -> H+ + Lipoylprotein + NADH  (cytoplasm)
   Genes: Lysinibacillus_sphaericus_2362__.RAST.CDS.4734 or Lysinibacillus_sphaericus_2362__.RAST.CDS.26 or (unknown gene and Lysinibacillus_sphaericus_2362__.RAST.CDS.3082) or (Lysinibacillus_sphaericus_2362__.RAST.CDS.2325 and Lysinibacillus_sphaericus_2362__.RAST.CDS.2326 and Lysinibacillus_sphaericus_2362__.RAST.CDS.3082)

8. glycine C-acetyltransferase, EC 2.3.1.29
   Acetyl-CoA + Glycine <-> L-2-amino-3-oxobutanoic acid + CoA  (cytoplasm)
   Genes: Lysinibacillus_sphaericus_2362__.RAST.CDS.4363

9. Threonine Aldolase, EC 4.1.2.5
   L-threonine <-> Acetaldehyde + Glycine  (cytoplasm)
   Genes: Lysinibacillus_sphaericus_2362__.RAST.CDS.1227

10. homoserine dehydrogenase (NADH), EC 1.1.1.3
   L-homoserine + NAD+ <-> L-Aspartate 4-semialdehyde + H+ + NADH  (cytoplasm)
   Genes: Lysinibacillus_sphaericus_2362__.RAST.CDS.4300

11. homoserine dehydrogenase (NADPH), EC 1.1.1.3
   L-homoserine + NADP+ <-> L-Aspartate 4-semialdehyde + H+ + NADPH  (cytoplasm)
   Genes: Lysinibacillus_sphaericus_2362__.RAST.CDS.4300

12. homoserine kinase, EC 2.7.1.39
   ATP + L-homoserine -> ADP + H+ + O-phosphonato-L-homoserine(2-)  (cytoplasm)
   Genes: Lysinibacillus_sphaericus_2362__.RAST.CDS.3561

13. Threonine Synthase, EC 4.2.3.1
   H2O + O-phosphonato-L-homoserine(2-) -> phosphate + L-threonine  (cytoplasm)
   Genes: Lysinibacillus_sphaericus_2362__.RAST.CDS.3560

14. L-threonine dehydrogenase, EC 1.1.1.103
   NAD+ + L-threonine -> L-2-amino-3-oxobutanoic acid + H+ + NADH  (cytoplasm)
   Genes: Lysinibacillus_sphaericus_2362__.RAST.CDS.4379

15. L-Threonine Deaminase, EC 4.3.1.19
   L-threonine -> 2-Oxobutanoate + Ammonium  (cytoplasm)
   Genes: Lysinibacillus_sphaericus_2362__.RAST.CDS.4385 or Lysinibacillus_sphaericus_2362__.RAST.CDS.3030

16. 3-Phospho-D-glycerateNAD+ 2-oxidoreductase, EC 1.1.1.95
   3-Phospho-D-glycerate + NAD+ <-> 3-phosphonatooxypyruvate(3-) + H+ + NADH  (cytoplasm)
   Genes: Lysinibacillus_sphaericus_2362__.RAST.CDS.3230 or Lysinibacillus_sphaericus_2362__.RAST.CDS.1607

17. Phosphoserine Transaminase, EC 2.6.1.52
   3-phosphonatooxypyruvate(3-) + L-glutamate -> 2-Oxoglutarate + O-Phospho-L-serine  (cytoplasm)
   Genes: Lysinibacillus_sphaericus_2362__.RAST.CDS.2388

18. sarcosine oxidase, EC 1.5.3.1
   H2O + O2 + Sarcosine -> formaldehyde + Glycine + Hydrogen peroxide  (cytoplasm)
   Genes: Lysinibacillus_sphaericus_2362__.RAST.CDS.3502 and unknown gene

19. d_Serine deaminase, EC 4.3.1.18
   D-serine -> Ammonium + Pyruvate  (cytoplasm)
   Genes: Lysinibacillus_sphaericus_2362__.RAST.CDS.882

20. serine-pyruvate aminotransferase, EC 2.6.1.51
   Pyruvate + L-serine <-> L-alanine + 3-hydroxypyruvate  (cytoplasm)
   Genes: unknown gene and Lysinibacillus_sphaericus_2362__.RAST.CDS.651

21. glycerate dehydrogenase, EC 1.1.1.29
   H+ + 3-hydroxypyruvate + NADH <-> D-glycerate + NAD+  (cytoplasm)
   Genes: Lysinibacillus_sphaericus_2362__.RAST.CDS.4310

22. Glycerate dehydrogenase (NADP), EC 1.1.1.79, 1.1.1.81
   H+ + 3-hydroxypyruvate + NADPH <-> D-glycerate + NADP+  (cytoplasm)
   Genes: Lysinibacillus_sphaericus_2362__.RAST.CDS.4310

Genes: Lysinibacillus_sphaericus_2362__.RAST.CDS.349, Lysinibacillus_sphaericus_2362__.RAST.CDS.2762, Lysinibacillus_sphaericus_2362__.RAST.CDS.1155, Lysinibacillus_sphaericus_2362__.RAST.CDS.3498, Lysinibacillus_sphaericus_2362__.RAST.CDS.2325, Lysinibacillus_sphaericus_2362__.RAST.CDS.2326, Lysinibacillus_sphaericus_2362__.RAST.CDS.3082, Lysinibacillus_sphaericus_2362__.RAST.CDS.2327, Lysinibacillus_sphaericus_2362__.RAST.CDS.4734, Lysinibacillus_sphaericus_2362__.RAST.CDS.26, Lysinibacillus_sphaericus_2362__.RAST.CDS.4458, Lysinibacillus_sphaericus_2362__.RAST.CDS.4363, Lysinibacillus_sphaericus_2362__.RAST.CDS.4310, Lysinibacillus_sphaericus_2362__.RAST.CDS.4300, Lysinibacillus_sphaericus_2362__.RAST.CDS.3561, Lysinibacillus_sphaericus_2362__.RAST.CDS.3230, Lysinibacillus_sphaericus_2362__.RAST.CDS.1607, Lysinibacillus_sphaericus_2362__.RAST.CDS.2388, Lysinibacillus_sphaericus_2362__.RAST.CDS.3502, Lysinibacillus_sphaericus_2362__.RAST.CDS.882, Lysinibacillus_sphaericus_2362__.RAST.CDS.651, Lysinibacillus_sphaericus_2362__.RAST.CDS.1227, Lysinibacillus_sphaericus_2362__.RAST.CDS.4379, Lysinibacillus_sphaericus_2362__.RAST.CDS.4385, Lysinibacillus_sphaericus_2362__.RAST.CDS.3030, Lysinibacillus_sphaericus_2362__.RAST.CDS.3560